Path2Models BMID000000141282: Zeatin biosynthesis
Organism: Neosartorya fischeri (strain ATCC 1020 / DSM 3700 / FGSC A1164 / NRRL 181)
1 reaction and 1 gene.
The model assigns no subsystems; reactions are grouped by the KEGG pathway of their KEGG reaction, so a group may be only a fragment of its pathway. Arrows are two-way because the pipeline did not curate directions.

1. delta2-isopentenyl-diphosphate:tRNA isopentenyltransferase (MNXR59223_i), EC 2.5.1.75, 2.5.1.8
   Dimethylallyl diphosphate + polynucleotide <=> diphosphate(3-) + tRNA containing 6-isopentenyladenosine  (intracellular)
   Genes: NFIA_051640
   KEGG R01122